glycolate and glyoxylate degradation II

Organism: Calotropis gigantea
Source: CgiganteaCyc enzyme list, placed on PMN pathways by enzyme name (computationally predicted pathway/genome database)

Reactions in order:
1. an oxidized electron carrier + glycolate => a reduced two electron carrier + glyoxylate (EC 1.1.99.14; GLYCOLATEDEHYDRO-RXN)
   enzyme: glycolate dehydrogenase, encoded by CAL_G014317, CAL_G003152
2. acetyl-CoA + H2O + glyoxylate => H+ + (S)-malate + coenzyme A (EC 2.3.3.9; MALSYN-RXN)
   enzyme: malate synthase A, encoded by CAL_G017608

Genes (3): CAL_G014317, CAL_G003152, CAL_G017608

Identifier: GLYOXDEG-PWY
Synonyms: glyoxylate degradation
Pathway class: Glycolate Degradation
Evidence in the reference record: experimental

Summary (from the reference record of this pathway):
General background: Glycolate as an intermediate of the photorespiration pathway as well as glyoxylate an compound involved in the glyoxylate cycle are compounds that can branch off from those pathways. Both compounds are recycled as carbon and energy source in the glycolate and glyoxylate degradation (this pathway) which channels the metabolism towards the TCA cycle II (plants and fungi), the central component of carbohydrate metabolism. About the pathway: The two reactions of this pathway are embedded in other pathways as well (see photorespiration, glyoxylate cycle). The first step is catalyzed by glycolate dehydrogenase, the enzyme that oxidizes glycolate and forms glyoxylate. It has not been ruled out that the enzyme might be involved in other catalytic activities in vivo as well [PMID 14966218]. The second step is carried out by malate synthase, one of the key enzymes in the glyoxylate cycle. The enzyme has been identified in Arabidopsis and shown to be partially dispensable for lipid utilization and gluconeogenesis in Arabidopsis seedlings [PMID 15272001]. Usually the enzyme participates in storage lipid mobilization in germinating seeds and seedlings of higher plants by catalyzing the condensation of glyoxylate and acetyl coenzyme A to form malate [PMID 2914930].
